Pathway: Folate biosynthesis - Haliangium ochraceum
KEGG pathway hoh00790
Organism: Haliangium ochraceum (Prokaryotes > Bacteria > Myxococcota > Haliangium)
The steps and any description are KEGG's general ones. This genome's genes are matched to them by orthology.
Class: Metabolism > Metabolism of cofactors and vitamins

Tetrahydrofolate biosynthesis, GTP => THF (module M00126, complete in this genome)
(1) GTP => Formamidopyrimidine nucleoside triphosphate. GTP + H2O <=> Formamidopyrimidine nucleoside triphosphate (R00428, EC 3.5.4.16). Catalysed by GTP cyclohydrolase IA: Hoch_6562.
(2) Formamidopyrimidine nucleoside triphosphate => 2,5-Diaminopyrimidine nucleoside triphosphate. Formamidopyrimidine nucleoside triphosphate + H2O <=> 2,5-Diaminopyrimidine nucleoside triphosphate + Formate (R05046, EC 3.5.4.16). Catalysed by GTP cyclohydrolase IA: Hoch_6562.
(3) 2,5-Diaminopyrimidine nucleoside triphosphate <=> 2,5-Diamino-6-(5'-triphosphoryl-3',4'-trihydroxy-2'-oxopentyl)-amino-4-oxopyrimidine (R05048, EC 3.5.4.16). Catalysed by GTP cyclohydrolase IA: Hoch_6562.
(4) 2,5-Diamino-6-(5'-triphosphoryl-3',4'-trihydroxy-2'-oxopentyl)-amino-4-oxopyrimidine => 7,8-Dihydroneopterin 3'-triphosphate. 7,8-Dihydroneopterin 3'-triphosphate + H2O <=> 2,5-Diamino-6-(5'-triphosphoryl-3',4'-trihydroxy-2'-oxopentyl)-amino-4-oxopyrimidine (R04639, EC 3.5.4.16). Catalysed by GTP cyclohydrolase IA: Hoch_6562.
(5) 7,8-Dihydroneopterin 3'-triphosphate => Dihydroneopterin phosphate. Reaction R04638. No gene is listed for this step.
(6) Dihydroneopterin phosphate => 7,8-Dihydroneopterin. Reaction R04621. No gene is listed for this step.
Alternative to steps 5-6: 7,8-Dihydroneopterin 3'-triphosphate => 7,8-Dihydroneopterin. 7,8-Dihydroneopterin 3'-triphosphate + 3 H2O <=> 7,8-Dihydroneopterin + 3 Orthophosphate (R04620, EC 3.1.3.1). Catalysed by alkaline phosphatase D: Hoch_1243, Hoch_3815, Hoch_5492.
(7) 7,8-Dihydroneopterin => 6-(Hydroxymethyl)-7,8-dihydropterin. 7,8-Dihydroneopterin <=> Glycolaldehyde + 6-(Hydroxymethyl)-7,8-dihydropterin (R03504, EC 4.1.2.25). Catalysed by 7,8-dihydroneopterin aldolase/epimerase/oxygenase: Hoch_2194.
(8) 6-(Hydroxymethyl)-7,8-dihydropterin => 6-Hydroxymethyl-7,8-dihydropterin diphosphate. ATP + 6-(Hydroxymethyl)-7,8-dihydropterin <=> AMP + 6-Hydroxymethyl-7,8-dihydropterin diphosphate (R03503, EC 2.7.6.3). Catalysed by 2-amino-4-hydroxy-6-hydroxymethyldihydropteridine diphosphokinase: Hoch_6873.
(9) From the product of step 7: 6-(Hydroxymethyl)-7,8-dihydropterin => Dihydropteroate. 6-(Hydroxymethyl)-7,8-dihydropterin + 4-Aminobenzoate <=> Dihydropteroate + H2O (R03066, EC 2.5.1.15). Catalysed by dihydropteroate synthase: Hoch_3549.
(10) From the product of step 8: 6-Hydroxymethyl-7,8-dihydropterin diphosphate => Dihydropteroate. 6-Hydroxymethyl-7,8-dihydropterin diphosphate + 4-Aminobenzoate <=> Diphosphate + Dihydropteroate (R03067, EC 2.5.1.15). Catalysed by dihydropteroate synthase: Hoch_3549.
(11) Dihydropteroate => Dihydrofolate. ATP + Dihydropteroate + L-Glutamate <=> ADP + Orthophosphate + Dihydrofolate (R02237, EC 6.3.2.12, 6.3.2.17). Catalysed by dihydrofolate synthase / folylpolyglutamate synthase: Hoch_3755.
(12) Dihydrofolate <=> Tetrahydrofolate. Tetrahydrofolate + NAD+ <=> Dihydrofolate + NADH + H+ (R00936, EC 1.5.1.3). Catalysed by dihydrofolate reductase: Hoch_5413. Alternatively: Tetrahydrofolate + NADP+ <=> Dihydrofolate + NADPH + H+ (R00939, EC 1.5.1.3). Catalysed by dihydrofolate reductase: Hoch_5413.

Molybdenum cofactor biosynthesis, GTP => molybdenum cofactor (module M00880, complete in this genome)
(1) GTP => (8S)-3',8-Cyclo-7,8-dihydroguanosine 5'-triphosphate. GTP + S-Adenosyl-L-methionine + Reduced acceptor <=> (8S)-3',8-Cyclo-7,8-dihydroguanosine 5'-triphosphate + 5'-Deoxyadenosine + L-Methionine + Acceptor (R09394, EC 4.1.99.22). Catalysed by GTP 3',8-cyclase: Hoch_3349.
(2) (8S)-3',8-Cyclo-7,8-dihydroguanosine 5'-triphosphate => Precursor Z. (8S)-3',8-Cyclo-7,8-dihydroguanosine 5'-triphosphate + H2O <=> Precursor Z + Diphosphate (R11372, EC 4.6.1.17). Catalysed by cyclic pyranopterin monophosphate synthase: Hoch_4461.
(3) Precursor Z => Molybdopterin. Precursor Z + 2 Thiocarboxy-[sulfur-carrier protein] <=> Molybdopterin + 2 Sulfur-carrier protein (R09395, EC 2.8.1.12). Catalysed by MoaE-MoaD fusion protein: Hoch_4729.
(4) Molybdopterin => Adenylated molybdopterin. ATP + Molybdopterin <=> Diphosphate + Adenylated molybdopterin (R09726, EC 2.7.7.75). Catalysed by molybdopterin adenylyltransferase: Hoch_6457.
(5) Adenylated molybdopterin => Molybdoenzyme molybdenum cofactor. Adenylated molybdopterin + Molybdate <=> Molybdoenzyme molybdenum cofactor + AMP + H2O (R09735, EC 2.10.1.1). Catalysed by molybdopterin molybdotransferase: Hoch_1894.

PreQ1 biosynthesis, GTP => 7-Aminomethyl-7-deazaguanine (module M00988, partly present)
(1) GTP => Formamidopyrimidine nucleoside triphosphate. Reaction R00428 (Hoch_6562), as in step 1 of module M00126.
(2) Formamidopyrimidine nucleoside triphosphate => 2,5-Diaminopyrimidine nucleoside triphosphate. Reaction R05046 (Hoch_6562), as in step 2 of module M00126.
(3) 2,5-Diaminopyrimidine nucleoside triphosphate => 2,5-Diamino-6-(5'-triphosphoryl-3',4'-trihydroxy-2'-oxopentyl)-amino-4-oxopyrimidine. Reaction R05048 (Hoch_6562), as in step 3 of module M00126.
(4) 2,5-Diamino-6-(5'-triphosphoryl-3',4'-trihydroxy-2'-oxopentyl)-amino-4-oxopyrimidine => 7,8-Dihydroneopterin 3'-triphosphate. Reaction R04639 (Hoch_6562), as in step 4 of module M00126.
(5) 7,8-Dihydroneopterin 3'-triphosphate => 6-Carboxy-5,6,7,8-tetrahydropterin. 7,8-Dihydroneopterin 3'-triphosphate + H2O <=> 6-Carboxy-5,6,7,8-tetrahydropterin + Acetaldehyde + Triphosphate (R09959, EC 4.1.2.50). Catalysed by 6-pyruvoyltetrahydropterin/6-carboxytetrahydropterin synthase: Hoch_3503, Hoch_5497.
(6) 6-Carboxy-5,6,7,8-tetrahydropterin => 7-Carboxy-7-carbaguanine. 6-Carboxy-5,6,7,8-tetrahydropterin <=> 7-Carboxy-7-carbaguanine + Ammonia (R10002, EC 4.3.99.3). Catalysed by 7-carboxy-7-deazaguanine synthase: Hoch_2111.
(7) 7-Carboxy-7-carbaguanine => 7-Cyano-7-carbaguanine. Reaction R09978. No gene is listed for this step.
(8) 7-Cyano-7-carbaguanine => 7-Aminomethyl-7-carbaguanine. Reaction R07605. No gene is listed for this step.

Further reactions
GTP => 2,5-Diamino-6-(5-phospho-D-ribosylamino)pyrimidin-4(3H)-one. GTP + 4 H2O <=> Formate + 2,5-Diamino-6-(5-phospho-D-ribosylamino)pyrimidin-4(3H)-one + 2 Orthophosphate (R00425, EC 3.5.4.25). Catalysed by GTP cyclohydrolase II: Hoch_0545; 3,4-dihydroxy 2-butanone 4-phosphate synthase / GTP cyclohydrolase II: Hoch_0545, Hoch_3479.
7,8-Dihydroneopterin 3'-triphosphate => 6-Pyruvoyltetrahydropterin. 7,8-Dihydroneopterin 3'-triphosphate <=> 6-Pyruvoyltetrahydropterin + Triphosphate (R04286, EC 4.2.3.12). Catalysed by 6-pyruvoyltetrahydropterin/6-carboxytetrahydropterin synthase: Hoch_3503, Hoch_5497.
7,8-Dihydroneopterin => 7,8-Dihydroxanthopterin. 7,8-Dihydroneopterin + Oxygen <=> 7,8-Dihydroxanthopterin + Formate + Glycolaldehyde (R11037, EC 1.13.11.81). Catalysed by 7,8-dihydroneopterin aldolase/epimerase/oxygenase: Hoch_2194.
7,8-Dihydroneopterin <=> 7,8-Dihydromonapterin (R11073, EC 5.1.99.8). Catalysed by 7,8-dihydroneopterin aldolase/epimerase/oxygenase: Hoch_2194.
Dihydrofolate <=> Folate. Dihydrofolate + NAD+ <=> Folate + NADH + H+ (R02235, EC 1.5.1.3). Catalysed by dihydrofolate reductase: Hoch_5413.
Folate => Tetrahydrofolate. Tetrahydrofolate + 2 NAD+ <=> Folate + 2 NADH + 2 H+ (R00937, EC 1.5.1.3). Catalysed by dihydrofolate reductase: Hoch_5413.
Tetrahydrofolate <=> THF-L-glutamate. ATP + Tetrahydrofolate + L-Glutamate <=> ADP + Orthophosphate + THF-L-glutamate (R00942, EC 6.3.2.17). Catalysed by dihydrofolate synthase / folylpolyglutamate synthase: Hoch_3755.
Folate => Tetrahydrofolate. Tetrahydrofolate + 2 NADP+ <=> Folate + 2 NADPH + 2 H+ (R00940, EC 1.5.1.3). Catalysed by dihydrofolate reductase: Hoch_5413.
Dihydrofolate <=> Folate. Dihydrofolate + NADP+ <=> Folate + NADPH + H+ (R02236, EC 1.5.1.3). Catalysed by dihydrofolate reductase: Hoch_5413.
6-Pyruvoyltetrahydropterin => 6-Lactoyl-5,6,7,8-tetrahydropterin. 6-Lactoyl-5,6,7,8-tetrahydropterin + NADP+ <=> 6-Pyruvoyltetrahydropterin + NADPH + H+ (R04285, EC 1.1.1.184). Catalysed by carbonyl reductase 1: Hoch_4302, Hoch_6753.
4a-Hydroxytetrahydrobiopterin => Dihydrobiopterin. 4a-Hydroxytetrahydrobiopterin <=> Dihydrobiopterin + H2O (R04734, EC 4.2.1.96). Catalysed by 4a-hydroxytetrahydrobiopterin dehydratase: Hoch_5415.
7,8-Dihydrobiopterin => Tetrahydrobiopterin. Tetrahydrobiopterin + NADP+ <=> 7,8-Dihydrobiopterin + NADPH + H+ (R11765, EC 1.5.1.3). Catalysed by dihydrofolate reductase: Hoch_5413.
Sepiapterin => 7,8-Dihydrobiopterin. 7,8-Dihydrobiopterin + NADP+ <=> Sepiapterin + NADPH + H+ (R02975, EC 1.1.1.184). Catalysed by carbonyl reductase 1: Hoch_4302, Hoch_6753.
Molybdoenzyme molybdenum cofactor => Guanylyl molybdenum cofactor. Molybdoenzyme molybdenum cofactor + GTP <=> Guanylyl molybdenum cofactor + Diphosphate (R11581, EC 2.7.7.77). Catalysed by molybdenum cofactor guanylyltransferase: Hoch_6006.
Chorismate => 4-Amino-4-deoxychorismate. Chorismate + L-Glutamine <=> 4-Amino-4-deoxychorismate + L-Glutamate (R01716, EC 2.6.1.85). Catalysed by para-aminobenzoate synthetase: Hoch_1366.
THF-polyglutamate <=> THF-polyglutamate. ATP + THF-polyglutamate(n) + L-Glutamate <=> ADP + Orthophosphate + THF-polyglutamate(n+1) (R04241, EC 6.3.2.17). Catalysed by dihydrofolate synthase / folylpolyglutamate synthase: Hoch_3755.

Modules complete in this genome
Tetrahydrofolate biosynthesis, GTP => THF (M00126)
Molybdenum cofactor biosynthesis, GTP => molybdenum cofactor (M00880)
